A KEGG organism pathway
Organism: Clarias gariepinus (North African catfish) (Eukaryotes > Animals > Fishes > Siluriformes)
The steps and any description are KEGG's general ones. This genome's genes are matched to them by orthology.

## Interactions and regulation (reference wiring, genes placed by orthology)
csnk1e phosphorylates per2/128512953 [PER2].
per2/128512953 [PER2] activates the complex of csnk1e + per2/128512953 [PER2].
The complex of csnk1e + per2/128512953 [PER2] changes state to the complex of csnk1e + per2/128512953 [PER2].
The complex of csnk1e + per2/128512953 [PER2] changes state to the complex of csnk1e + per2/128512953 [PER2].
The complex of csnk1e + per2/128512953 [PER2] inhibits the complex of bmal1a/bmal1b + clockb/clocka.
The complex of bmal1a/bmal1b + clockb/clocka induces expression of per2/128512953 [PER2] and dbpa group (dbpa, dbpb, hlfb, 128515812 [HLF]).
dbpa group induces expression of clockb/clocka and bmal1a/bmal1b.
The complex of lsm12a/lsm12b + atxn2/atxn2l indirectly activates per2/128512953 [PER2].

## Genes
clockb (128508413): circadian locomoter output cycles kaput protein [K02223; EC 2.3.1.48]
clocka (128515195): circadian locomoter output cycles kaput protein [K02223; EC 2.3.1.48]
bmal1a (128531754): aryl hydrocarbon receptor nuclear translocator-like protein 1 [K02296]
bmal1b (128543240): aryl hydrocarbon receptor nuclear translocator-like protein 1 [K02296]
per2 (128512852): period circadian protein 2 [K02633]
128512953: period circadian protein 2 [K02633]
gsk3bb (128506536): glycogen synthase kinase 3 beta [K03083; EC 2.7.11.26]
gsk3ba (128523985): glycogen synthase kinase 3 beta [K03083; EC 2.7.11.26]
csnk1e (128541750): casein kinase 1, epsilon [K08960; EC 2.7.11.1]
dbpa (128515685): hepatic leukemia factor [K09057]
128515812: hepatic leukemia factor [K09057]
dbpb (128519907): hepatic leukemia factor [K09057]
hlfb (128540790): hepatic leukemia factor [K09057]
atxn2 (128509118): ataxin-2 [K23625]
atxn2l (128544540): ataxin-2 [K23625]
lsm12a (128518267): protein LSM12 [K23643]
lsm12b (128541759): protein LSM12 [K23643]

Name of this pathway: Circadian rhythm - fly - Clarias gariepinus (North African catfish)
KEGG pathway cgar04711
Class: Organismal Systems > Environmental adaptation

Circadian rhythm is an internal biological clock, which enables to sustain an approximately 24-hour rhythm in the absence of environmental cues. In the fruit fly Drosophila melanogaster, seven genes that contribute to the central clock function are known: period (per), timeless (tim), Clock (Clk), cycle (cyc), vrille (vri), double-time (dbt), and shaggy (sgg). The core of the circadian clock consists of molecular feedback loops where per and tim gene products (PER and TIM proteins) eventually turn off their own transcription. The CLK/CYC heterodimer activates transcription of per and tim genes, while the PER and TIM repressor proteins accumulate in the cytoplasm. After nuclear entry of PER and TIM, transcription is inhibited by direct binding of the PER/TIM heterodimer to the CLK/CYC heterodimer. This shutoff lasts until the PER and TIM proteins are degraded allowing a new round of transcription to occur.
